XMP biosynthesis via de novo pathway in Marinitoga hydrogenitolerans DSM 16785

Class: Purine metabolism. Proteins placed by automatic annotation (unreviewed entries).

Sub-pathway: XMP from IMP
Step 1 of 1: IMP dehydrogenase (EC 1.1.1.205). Genes: guaB (SAMN02745164_00593, A0A1M4U6D3)
  IMP + NAD(+) + H2O = XMP + NADH + H(+) [RHEA:11708]
